# Toluene degradation - Brenneria izadpanahii
KEGG pathway biz00623
Organism: Brenneria izadpanahii (Prokaryotes > Bacteria > Enterobacteria > Brenneria)
The steps and any description are KEGG's general ones. This genome's genes are matched to them by orthology.
Class: Metabolism > Xenobiotics biodegradation and metabolism

[Reactions]
3-Chloro-2-methyldienelactone => 3-Chloro-2-methylmaleylacetate. 3-Chloro-2-methyldienelactone + H2O <=> 3-Chloro-2-methylmaleylacetate (R09220, EC 3.1.1.45). Catalysed by carboxymethylenebutenolidase: HC231_01005.
2-Chloro-5-methyl-cis-dienelactone => 2-Chloro-5-methylmaleylacetate. 2-Chloro-5-methyl-cis-dienelactone + H2O <=> 2-Chloro-5-methylmaleylacetate (R09222, EC 3.1.1.45). Catalysed by carboxymethylenebutenolidase: HC231_01005.

[Compounds on the reference map, across all species]
Succinyl-CoA; 4-Hydroxybenzoate; Benzoate; 3,4-Dihydroxybenzoate; Benzaldehyde; Benzoyl-CoA; Benzyl alcohol; 3-Hydroxybenzoate; 4-Hydroxybenzaldehyde; Toluene; 3-Cresol; 4-Cresol; o-Cresol; 4-Sulfobenzoate; 2,3-Dihydroxytoluene; 3-Hydroxybenzaldehyde; 3-Hydroxybenzyl alcohol; 3-Methyl-cis,cis-hexadienedioate; 3-Methylmuconolactone; 4-Methylmuconolactone; Toluene-cis-dihydrodiol; Toluene-4-sulfonate; 4-Sulfobenzyl alcohol; 4-Sulfobenzaldehyde; 4-Methylcatechol; Benzylsuccinate; Benzylsuccinyl-CoA; E-Phenylitaconyl-CoA; (2S)-[(R)-Hydroxy(phenyl)methyl]succinyl-CoA; (S)-2-Benzoylsuccinyl-CoA; 2,4-Dimethylphenol; 2,4-Dichlorotoluene; 4,6-Dichloro-3-methyl-cis-1,2-dihydroxycyclohexa-3,5-diene; 4,6-Dichloro-3-methylcatechol; 3,5-Dichloro-2-methylmuconate; 2-Chloro-5-methyl-cis-dienelactone; 2-Chloro-5-methylmaleylacetate; 5-Methylmaleylacetate; 2-Methyl-3-oxoadipate; 3,5-Dichloro-2-methylmuconolactone; 3-Chloro-2-methyldienelactone; 3-Chloro-2-methylmaleylacetate; 4-Methyl-3-oxoadipate-enol-lactone; 4-Methyl-3-oxoadipate; 4-Hydroxy-3-methylbenzaldehyde; 4-Hydroxy-3-methylbenzoate; 4-Hydroxyisophthalate

[Related pathways]
Benzoate degradation
